Organism: Rattus norvegicus (translated from human by orthology)
Evidence: text mining, prediction, high-throughput screens or automatic expansion of pathway diagrams; not curated as such by hand

Text-mined or predicted regulation:
Transcription factors without a cited paper, each regulates transcription of [this gene product]: A0A8I5ZMQ8 [ARACNe-GTEx, PAZAR, DoRothEA confidence D]; A6HC66, Ets1, Foxa1, Gata2, Gata3, Hnf4a, Mitf, Spi1 [PAZAR, DoRothEA confidence D]; Cebpz, Irf3 [ReMap, DoRothEA confidence D]; Fos [JASPAR, PAZAR, DoRothEA confidence C]; Tfap2c [HOCOMOCO, PAZAR, DoRothEA confidence C]

Target: A6JXF0
Identifier: A6JXF0